Calvin cycle in Blastochloris viridis

Class: Carbohydrate biosynthesis. Proteins placed by automatic annotation (unreviewed entries).

Member: fructose-bisphosphate aldolase (EC 4.1.2.13). Genes: fda (BVIRIDIS_00250, A0A0H5B830)
  beta-D-fructose 1,6-bisphosphate = D-glyceraldehyde 3-phosphate + dihydroxyacetone phosphate [RHEA:14729]
